Selenocompound metabolism - Streptococcus canis
KEGG pathway scai00450
Organism: Streptococcus canis (Prokaryotes > Bacteria > Bacilli > Streptococcus)
Projected from a reference pathway through KEGG orthologs, so not all of it need apply to this organism.
Class: Metabolism > Metabolism of other amino acids

[Reactions]
* L-Selenocysteine => L-Alanine + Hydrogen selenide. L-Selenocysteine + Reduced acceptor <=> Hydrogen selenide + L-Alanine + Acceptor (R03599, EC 4.4.1.16). Catalysed by cysteine desulfurase / selenocysteine lyase: sufS (NCTC12191_00209).
* L-Selenomethionine => Selenomethionyl-tRNA(Met). ATP + L-Selenomethionine + tRNA(Met) <=> AMP + Diphosphate + Selenomethionyl-tRNA(Met) (R04773, EC 6.1.1.10). Catalysed by methionyl-tRNA synthetase: metS (NCTC12191_00091).
* Selenite => Hydrogen selenide. Hydrogen selenide + 3 NADP+ + 3 H2O <=> Selenite + 3 NADPH + 5 H+ (R03596, EC 1.8.1.9). Catalysed by thioredoxin reductase (NADPH): trxB_1 (NCTC12191_01099).
* Methylselenic acid => Methaneselenol. 2 NADPH + 2 H+ + Methylselenic acid <=> 2 NADP+ + 2 H2O + Methaneselenol (R09372, EC 1.8.1.9). Catalysed by thioredoxin reductase (NADPH): trxB_1.
